Photosynthesis > photophosphorylation > photosystem II > assembly > HCF244-OHP assembly factor complex > component OHP1
Anthoceros agrestis, MapMan bin assignment (PLAZA 5.0)

Identifier: 1.1.1.3.7.2
Parent bin: Photosynthesis > photophosphorylation > photosystem II > assembly > HCF244-OHP assembly factor complex

Genes assigned to this bin (1):
- AagrBONN_evm.TU.Sc2ySwM_344.1593
